# Inositol phosphate metabolism - Streptomyces violaceus
KEGG pathway sjn00562
Organism: Streptomyces violaceus (Prokaryotes > Bacteria > Actinomycetota > Streptomyces)
Genes are placed on KEGG's reference pathway by orthology. The organism may not use every step.
Class: Metabolism > Carbohydrate metabolism

Reactions
  1D-myo-Inositol 3-phosphate => myo-Inositol. 1D-myo-Inositol 3-phosphate + H2O <=> myo-Inositol + Orthophosphate (R01187, EC 3.1.3.25). Catalysed by myo-inositol-1(or 4)-monophosphatase: RI060_40180, RI060_10335.
  1-Phosphatidyl-D-myo-inositol => Inositol 1-phosphate. 1-Phosphatidyl-D-myo-inositol + H2O <=> Inositol 1-phosphate + 1,2-Diacyl-sn-glycerol (R03332, EC 3.1.4.3). Catalysed by phospholipase C: RI060_06140.
  Inositol 1-phosphate => myo-Inositol. Inositol 1-phosphate + H2O <=> myo-Inositol + Orthophosphate (R01185, EC 3.1.3.25). Catalysed by myo-inositol-1(or 4)-monophosphatase: RI060_40180, RI060_10335.
  myo-Inositol <=> 2,4,6/3,5-Pentahydroxycyclohexanone. myo-Inositol + NAD+ <=> 2,4,6/3,5-Pentahydroxycyclohexanone + NADH + H+ (R01183, EC 1.1.1.18). Catalysed by myo-inositol 2-dehydrogenase / D-chiro-inositol 1-dehydrogenase: RI060_42060, RI060_01980, RI060_05300, RI060_05315, RI060_07825.
  2,4,6/3,5-Pentahydroxycyclohexanone <=> 3D-3,5/4-Trihydroxycyclohexane-1,2-dione. 2,4,6/3,5-Pentahydroxycyclohexanone <=> 3D-3,5/4-Trihydroxycyclohexane-1,2-dione + H2O (R02782, EC 4.2.1.44). Catalysed by inosose dehydratase: RI060_01970, RI060_05320.
  3D-3,5/4-Trihydroxycyclohexane-1,2-dione => 5-Deoxy-D-glucuronate. 3D-3,5/4-Trihydroxycyclohexane-1,2-dione + H2O <=> 5-Deoxy-D-glucuronate (R08603, EC 3.7.1.22). Catalysed by 3D-(3,5/4)-trihydroxycyclohexane-1,2-dione acylhydrolase (decyclizing): iolD (RI060_27275), iolD (RI060_05355).
  5-Deoxy-D-glucuronate <=> 2-Deoxy-5-keto-D-gluconic acid (R08503, EC 5.3.1.30). Catalysed by 5-deoxy-glucuronate isomerase: iolB (RI060_05350).
  2-Deoxy-5-keto-D-gluconic acid => 2-Deoxy-5-keto-D-gluconic acid 6-phosphate. 2-Deoxy-5-keto-D-gluconic acid + ATP <=> 2-Deoxy-5-keto-D-gluconic acid 6-phosphate + ADP (R05661, EC 2.7.1.92). Catalysed by 5-dehydro-2-deoxygluconokinase: iolC (RI060_27260), iolC (RI060_05340).
  3-Oxopropanoate => Acetyl-CoA. 3-Oxopropanoate + CoA + NAD+ <=> Acetyl-CoA + CO2 + NADH + H+ (R00705, EC 1.2.1.18, 1.2.1.27). Catalysed by malonate-semialdehyde dehydrogenase (acetylating) / methylmalonate-semialdehyde dehydrogenase: mmsA (RI060_27280), RI060_05360.
  3-Oxopropanoate => Acetyl-CoA. 3-Oxopropanoate + CoA + NADP+ <=> Acetyl-CoA + CO2 + NADPH + H+ (R00706, EC 1.2.1.18). Catalysed by malonate-semialdehyde dehydrogenase (acetylating) / methylmalonate-semialdehyde dehydrogenase: mmsA, RI060_05360.
  Glycerone phosphate => D-Glyceraldehyde 3-phosphate. D-Glyceraldehyde 3-phosphate <=> Glycerone phosphate (R01015, EC 5.3.1.1). Catalysed by triosephosphate isomerase (TIM): tpiA (RI060_32430).
  myo-Inositol 4-phosphate => myo-Inositol. myo-Inositol 4-phosphate + H2O <=> myo-Inositol + Orthophosphate (R01186, EC 3.1.3.25). Catalysed by myo-inositol-1(or 4)-monophosphatase: RI060_40180, RI060_10335.
  D-Glucose 6-phosphate <=> 1D-myo-Inositol 3-phosphate (R07324, EC 5.5.1.4). Catalysed by myo-inositol-1-phosphate synthase: RI060_21210, RI060_06830.
  1D-chiro-Inositol <=> 1-Keto-D-chiro-inositol. 1D-chiro-Inositol + NAD+ <=> 1-Keto-D-chiro-inositol + NADH + H+ (R09951, EC 1.1.1.369). Catalysed by myo-inositol 2-dehydrogenase / D-chiro-inositol 1-dehydrogenase: RI060_42060, RI060_01980, RI060_05300, RI060_05315, RI060_07825.
